Organism: Carica papaya
Source: MapMan bin assignment (PLAZA 5.0)

Catalytic subunit (1):
Cpa.g.sc13.109

Regulatory subunit (1):
Cpa.g.sc250.14

MapMan bin: Amino acid metabolism > biosynthesis > pyruvate family > pyruvate-derived amino acids > acetolactate synthase complex
Identifier: 4.1.3.2.1
Parent bin: Amino acid metabolism > biosynthesis > pyruvate family > pyruvate-derived amino acids
Child terms with annotated genes: Amino acid metabolism > biosynthesis > pyruvate family > pyruvate-derived amino acids > acetolactate synthase complex > catalytic subunit (1); Amino acid metabolism > biosynthesis > pyruvate family > pyruvate-derived amino acids > acetolactate synthase complex > regulatory subunit (1)
